Organism: Oryza brachyantha
Source: MapMan bin assignment (PLAZA 5.0)

Genes assigned to this bin (1):
- LOC102707007 (ceramide kinase)

MapMan bin: Lipid metabolism > sphingolipid biosynthesis > ceramide kinase
Identifier: 5.4.13
Parent bin: Lipid metabolism > sphingolipid biosynthesis
